AGORA2 Streptococcus constellatus subsp pharyngis SK1060: Fatty acid synthesis
Organism: Streptococcus constellatus subsp pharyngis SK1060
89 reactions and 7 genes.

- H+ + Malonyl-[acyl-carrier protein] + Octanoyl-ACP (n-C8:0ACP) -> 3-Oxodecanoyl-[acyl-carrier protein] + acyl carrier protein + CO2 in the cytosol. 3-oxoacyl-[acyl-carrier-protein] synthase (n-C10:0) (EC 2.3.1.41), encoded by (g.23362.CDS.513) and (g.23362.CDS.58).
- 3-Oxodecanoyl-[acyl-carrier protein] + H+ + NADPH <-> (R)-3-Hydroxydecanoyl-[acyl-carrier protein] + NADP+ in the cytosol. 3-oxoacyl-[acyl-carrier-protein] reductase (n-C10:0) (EC 1.1.1.100), encoded by g.23362.CDS.695 or g.23362.CDS.277 or g.23362.CDS.468.
- 10-methyl-undecanoyl-ACP + H+ + Malonyl-[acyl-carrier protein] -> 12-methyl-3-oxo-tridecanoyl-ACP + acyl carrier protein + CO2 in the cytosol. 10-methyl-undecanoyl-ACPmalonyl-[acyl-carrier-protein] C-acyltransferase (decarboxylating) (EC 2.3.1.41), encoded by (g.23362.CDS.513) and (g.23362.CDS.58).
- 12-methyl-3-oxo-tridecanoyl-ACP + H+ + NADPH <-> 12-methyl-3-hydroxy-tridecanoyl-ACP + NADP+ in the cytosol. 12-methyl-3-oxo-tridecanoyl-ACPNADP+ oxidoreductase (EC 1.1.1.100), encoded by g.23362.CDS.468 or g.23362.CDS.277 or g.23362.CDS.695.
- Decanoyl-ACP (n-C10:0ACP) + H+ + Malonyl-[acyl-carrier protein] -> 3-Oxododecanoyl-[acyl-carrier protein] + acyl carrier protein + CO2 in the cytosol. 3-oxoacyl-[acyl-carrier-protein] synthase (n-C12:0) (EC 2.3.1.41), encoded by (g.23362.CDS.58) and (g.23362.CDS.513).
- 3-Oxododecanoyl-[acyl-carrier protein] + H+ + NADPH <-> (R)-3-Hydroxydodecanoyl-[acyl-carrier protein] + NADP+ in the cytosol. 3-oxoacyl-[acyl-carrier-protein] reductase (n-C12:0) (EC 1.1.1.100), encoded by g.23362.CDS.277 or g.23362.CDS.695 or g.23362.CDS.468.
- 12-methyl-tridecanoyl-ACP + H+ + Malonyl-[acyl-carrier protein] -> 14-methyl-3-oxo-pentadecanoyl-ACP + acyl carrier protein + CO2 in the cytosol. 12-methyl-tridecanoyl-ACPmalonyl-[acyl-carrier-protein] C-acyltransferase (decarboxylating) (EC 2.3.1.41), encoded by (g.23362.CDS.513) and (g.23362.CDS.58).
- 14-methyl-3-oxo-pentadecanoyl-ACP + H+ + NADPH <-> 14-methyl-3-hydroxy-pentadecanoyl-ACP + NADP+ in the cytosol. 14-methyl-3-oxo-pentadecanoyl-ACPNADP+ oxidoreductase (EC 1.1.1.100), encoded by g.23362.CDS.468 or g.23362.CDS.277 or g.23362.CDS.695.
- Dodecanoyl-ACP (n-C12:0ACP) + H+ + Malonyl-[acyl-carrier protein] -> 3-Oxotetradecanoyl-[acyl-carrier protein] + acyl carrier protein + CO2 in the cytosol. 3-oxoacyl-[acyl-carrier-protein] synthase (n-C14:0) (EC 2.3.1.41), encoded by (g.23362.CDS.58) and (g.23362.CDS.513).
- 3-Oxotetradecanoyl-[acyl-carrier protein] + H+ + NADPH <-> (R)-3-Hydroxytetradecanoyl-[acyl-carrier protein] + NADP+ in the cytosol. 3-oxoacyl-[acyl-carrier-protein] reductase (n-C14:0) (EC 1.1.1.100), encoded by g.23362.CDS.695 or g.23362.CDS.277 or g.23362.CDS.468.
- H+ + Malonyl-[acyl-carrier protein] + Myristoyl-ACP (n-C14:0ACP) -> 3-Oxohexadecanoyl-[acyl-carrier protein] + acyl carrier protein + CO2 in the cytosol. 3-oxoacyl-[acyl-carrier-protein] synthase (n-C16:0) (EC 2.3.1.41), encoded by (g.23362.CDS.513) and (g.23362.CDS.58).
- 3-Oxohexadecanoyl-[acyl-carrier protein] + H+ + NADPH <-> R-3-hydroxypalmitoyl-[acyl-carrier protein] + NADP+ in the cytosol. 3-oxoacyl-[acyl-carrier-protein] reductase (n-C16:0) (EC 1.1.1.100), encoded by g.23362.CDS.695 or g.23362.CDS.277 or g.23362.CDS.468.
- H+ + Malonyl-[acyl-carrier protein] + Palmitoyl-ACP (n-C16:0ACP) -> 3-Oxooctadecanoyl-[acyl-carrier protein] + acyl carrier protein + CO2 in the cytosol. 3-oxoacyl-[acyl-carrier-protein] synthase (n-C18:0) (EC 2.3.1.41), encoded by (g.23362.CDS.58) and (g.23362.CDS.513).
- 3-Oxooctadecanoyl-[acyl-carrier protein] + H+ + NADPH <-> (R)-3-Hydroxyoctadecanoyl-[acyl-carrier protein] + NADP+ in the cytosol. 3-oxoacyl-[acyl-carrier-protein] reductase (n-C18:0) (EC 1.1.1.100), encoded by g.23362.CDS.468 or g.23362.CDS.695 or g.23362.CDS.277.
- 2-methylpropionyl-ACP,isobutyryl-ACP + H+ + Malonyl-[acyl-carrier protein] -> 4-methyl-3-oxo-pentanoyl-ACP + acyl carrier protein + CO2 in the cytosol. 2-methylpropionyl-ACPmalonyl-[acyl-carrier-protein] C-acyltransferase (decarboxylating) (EC 2.3.1.41), encoded by (g.23362.CDS.58) and (g.23362.CDS.513).
- 4-methyl-3-oxo-pentanoyl-ACP + H+ + NADPH <-> 4-methyl-3-hydroxy-pentanoyl-ACP + NADP+ in the cytosol. 4-methyl-3-oxo-pentanoyl-ACPNADP+ oxidoreductase (EC 1.1.1.100), encoded by g.23362.CDS.695 or g.23362.CDS.277 or g.23362.CDS.468.
- 3-methylbutanoyl-ACP,isovaleryl-ACP + H+ + Malonyl-[acyl-carrier protein] -> 5-methyl-3-oxo-hexanoyl-ACP + acyl carrier protein + CO2 in the cytosol. 3-methylbutanoyl-ACPmalonyl-[acyl-carrier-protein] C-acyltransferase (decarboxylating) (EC 2.3.1.41), encoded by (g.23362.CDS.513) and (g.23362.CDS.58).
- 5-methyl-3-oxo-hexanoyl-ACP + H+ + NADPH <-> 5-methyl-3-hydroxy-hexanoyl-ACP + NADP+ in the cytosol. 5-methyl-3-oxo-hexanoyl-ACPNADP+ oxidoreductase (EC 1.1.1.100), encoded by g.23362.CDS.277 or g.23362.CDS.695 or g.23362.CDS.468.
- 5-methyl-3-hydroxy-hexanoyl-ACP -> 5-methyl-trans-hex-2-enoyl-ACP + H2O in the cytosol. 5-methyl-3-hydroxy-hexanoyl-ACP hydro-lyase (EC 4.2.1.59), no gene assigned.
- 5-methyl-trans-hex-2-enoyl-ACP + H+ + NADPH -> 5-methyl-hexanoyl-ACP + NADP+ in the cytosol. 5mthex2eACP[c][e]:nad[c]P+ oxidoreductase (A-specific) (EC 1.3.1.10), no gene assigned.
- 5-methyl-hexanoyl-ACP + H+ + Malonyl-[acyl-carrier protein] -> 7-methyl-3-oxo-octanoyl-ACP + acyl carrier protein + CO2 in the cytosol. 5-methyl-hexanoyl-ACPmalonyl-[acyl-carrier-protein] C-acyltransferase (decarboxylating) (EC 2.3.1.41), encoded by (g.23362.CDS.58) and (g.23362.CDS.513).
- 7-methyl-3-oxo-octanoyl-ACP + H+ + NADPH <-> 7-methyl-3-hydroxy-octanoyl-ACP + NADP+ in the cytosol. 7-methyl-3-oxo-octanoyl-ACPNADP+ oxidoreductase (EC 1.1.1.100), encoded by g.23362.CDS.277 or g.23362.CDS.695 or g.23362.CDS.468.
- 7-methyl-3-hydroxy-octanoyl-ACP -> 7-methyl-trans-oct-2-enoyl-ACP + H2O in the cytosol. 7-methyl-3-hydroxy-octanoyl-ACP hydro-lyase (EC 4.2.1.59), no gene assigned.
- 7-methyl-trans-oct-2-enoyl-ACP + H+ + NADPH -> 7-methyl-octanoyl-ACP + NADP+ in the cytosol. 7mtoct2eACP[c][e]:nad[c]P+ oxidoreductase (A-specific) (EC 1.3.1.10), no gene assigned.
- 7-methyl-octanoyl-ACP + H+ + Malonyl-[acyl-carrier protein] -> 9-methyl-3-oxo-decanoyl-ACP + acyl carrier protein + CO2 in the cytosol. 7-methyl-octanoyl-ACPmalonyl-[acyl-carrier-protein] C-acyltransferase (decarboxylating) (EC 2.3.1.41), encoded by (g.23362.CDS.513) and (g.23362.CDS.58).
- 9-methyl-3-oxo-decanoyl-ACP + H+ + NADPH <-> 9-methyl-3-hydroxy-decanoyl-ACP + NADP+ in the cytosol. 9-methyl-3-oxo-decanoyl-ACPNADP+ oxidoreductase (EC 1.1.1.100), encoded by g.23362.CDS.277 or g.23362.CDS.695 or g.23362.CDS.468.
- 9-methyl-3-hydroxy-decanoyl-ACP -> 9-methyl-trans-dec-2-enoyl-ACP + H2O in the cytosol. 9-methyl-3-hydroxy-decanoyl-ACP hydro-lyase (EC 4.2.1.59), no gene assigned.
- 9-methyl-trans-dec-2-enoyl-ACP + H+ + NADPH -> 9-methyl-decanoyl-ACP + NADP+ in the cytosol. 9mtdec2eACP[c][e]:nad[c]P+ oxidoreductase (A-specific (EC 1.3.1.10), no gene assigned.
- 9-methyl-decanoyl-ACP + H+ + Malonyl-[acyl-carrier protein] -> 11-methyl-3-oxo-dodecanoyl-ACP + acyl carrier protein + CO2 in the cytosol. 9-methyl-decanoyl-ACPmalonyl-[acyl-carrier-protein] C-acyltransferase (decarboxylating) (EC 2.3.1.41), encoded by (g.23362.CDS.58) and (g.23362.CDS.513).
- 11-methyl-3-oxo-dodecanoyl-ACP + H+ + NADPH <-> 11-methyl-3-hydroxy-dodecanoyl-ACP + NADP+ in the cytosol. 11-methyl-3-oxo-dodecanoyl-ACPNADP+ oxidoreductase (EC 1.1.1.100), encoded by g.23362.CDS.468 or g.23362.CDS.277 or g.23362.CDS.695.
- 11-methyl-3-hydroxy-dodecanoyl-ACP -> 11-methyl-trans-dodec-2-enoyl-ACP + H2O in the cytosol. 11-methyl-3-hydroxy-dodecanoyl-ACP hydro-lyase (EC 4.2.1.59), no gene assigned.
- 11-methyl-trans-dodec-2-enoyl-ACP + H+ + NADPH -> 11-methyl-dodecanoyl-ACP + NADP+ in the cytosol. 11mtddec2eACP[c][e]:nad[c]P+ oxidoreductase (A-specific) (EC 1.3.1.10), no gene assigned.
- 11-methyl-dodecanoyl-ACP + H+ + Malonyl-[acyl-carrier protein] -> 13-methyl-3-oxo-tetra-decanoyl-ACP + acyl carrier protein + CO2 in the cytosol. 11-methyl-dodecanoyl-ACPmalonyl-[acyl-carrier-protein] C-acyltransferase (decarboxylating) (EC 2.3.1.41), encoded by (g.23362.CDS.513) and (g.23362.CDS.58).
- 13-methyl-3-oxo-tetra-decanoyl-ACP + H+ + NADPH <-> 13-methyl-3-hydroxy-tetra-decanoyl-ACP + NADP+ in the cytosol. 13-methyl-3-oxo-tetra-decanoyl-ACPNADP+ oxidoreductase (EC 1.1.1.100), encoded by g.23362.CDS.468 or g.23362.CDS.277 or g.23362.CDS.695.
- 13-methyl-3-hydroxy-tetra-decanoyl-ACP -> 13-methyl-trans-tetra-dec-2-enoyl-ACP + H2O in the cytosol. 13-methyl-3-hydroxy-tetra-decanoyl-ACP hydro-lyase (EC 4.2.1.59), no gene assigned.
- 13-methyl-trans-tetra-dec-2-enoyl-ACP + H+ + NADPH -> 13-methyl-tetra-decanoyl-ACP + NADP+ in the cytosol. 13mtmrs2eACP[c][e]:nad[c]P+ oxidoreductase (A-specific) (EC 1.3.1.10), no gene assigned.
- 13-methyl-tetra-decanoyl-ACP + H+ + Malonyl-[acyl-carrier protein] -> 15-methyl-3-oxo-hexa-decanoyl-ACP + acyl carrier protein + CO2 in the cytosol. 13-methyl-tetra-decanoyl-ACPmalonyl-[acyl-carrier-protein] C-acyltransferase (decarboxylating) (EC 2.3.1.41), encoded by (g.23362.CDS.513) and (g.23362.CDS.58).
- 15-methyl-3-oxo-hexa-decanoyl-ACP + H+ + NADPH <-> 15-methyl-3-hydroxy-hexa-decanoyl-ACP + NADP+ in the cytosol. 15-methyl-3-oxo-hexa-decanoyl-ACPNADP+ oxidoreductase (EC 1.1.1.100), encoded by g.23362.CDS.277 or g.23362.CDS.695 or g.23362.CDS.468.
- 15-methyl-3-hydroxy-hexa-decanoyl-ACP -> 15-methyl-trans-hexa-dec-2-enoyl-ACP + H2O in the cytosol. 15-methyl-3-hydroxy-hexa-decanoyl-ACP hydro-lyase (EC 4.2.1.59), no gene assigned.
- 15-methyl-trans-hexa-dec-2-enoyl-ACP + H+ + NADPH -> 15-methyl-hexa-decanoyl-ACP + NADP+ in the cytosol. 15mtpalm2eACP[c][e]:nad[c]P+ oxidoreductase (A-specific) (EC 1.3.1.10), no gene assigned.
- 2-methylbutanoyl-ACP,2-methylbutyryl-ACP + H+ + Malonyl-[acyl-carrier protein] -> 4-methyl-3-oxo-hexanoyl-ACP + acyl carrier protein + CO2 in the cytosol. 4-methyl-3-oxo-hexanoyl-ACPmalonyl-[acyl-carrier-protein] C-acyltransferase (decarboxylating) (EC 2.3.1.41), encoded by (g.23362.CDS.513) and (g.23362.CDS.58).
- 4-methyl-3-oxo-hexanoyl-ACP + H+ + NADPH <-> 4-methyl-3-hydroxy-hexanoyl-ACP + NADP+ in the cytosol. 4-methyl-3-oxo-hexanoyl-ACPNADP+ oxidoreductase (EC 1.1.1.100), encoded by g.23362.CDS.695 or g.23362.CDS.277 or g.23362.CDS.468.
- 4-methyl-3-hydroxy-hexanoyl-ACP -> 4-methyl-trans-hex-2-enoyl-ACP + H2O in the cytosol. 4-methyl-3-hydroxy-hexanoyl-ACP hydro-lyase (EC 4.2.1.59), no gene assigned.
- 4-methyl-trans-hex-2-enoyl-ACP + H+ + NADPH -> 4-methyl-hexanoyl-ACP + NADP+ in the cytosol. 4mthex2eACP[c][e]:nad[c]P+ oxidoreductase (A-specific) (EC 1.3.1.10), no gene assigned.
- 4-methyl-hexanoyl-ACP + H+ + Malonyl-[acyl-carrier protein] -> 6-methyl-3-oxo-octanoyl-ACP + acyl carrier protein + CO2 in the cytosol. 4-methyl-hexanoyl-ACPmalonyl-[acyl-carrier-protein] C-acyltransferase (decarboxylating) (EC 2.3.1.41), encoded by (g.23362.CDS.58) and (g.23362.CDS.513).
- 6-methyl-3-oxo-octanoyl-ACP + H+ + NADPH <-> 6-methyl-3-hydroxy-octanoyl-ACP + NADP+ in the cytosol. 6-methyl-3-oxo-octanoyl-ACPNADP+ oxidoreductase (EC 1.1.1.100), encoded by g.23362.CDS.277 or g.23362.CDS.695 or g.23362.CDS.468.
- 6-methyl-3-hydroxy-octanoyl-ACP -> 6-methyl-trans-oct-2-enoyl-ACP + H2O in the cytosol. 6-methyl-3-hydroxy-octanoyl-ACP hydro-lyase (EC 4.2.1.59), no gene assigned.
- 6-methyl-trans-oct-2-enoyl-ACP + H+ + NADPH -> 6-methyl-octanoyl-ACP + NADP+ in the cytosol. 6mtoct2eACP[c][e]:nad[c]P+ oxidoreductase (A-specific) (EC 1.3.1.10), no gene assigned.
- 6-methyl-octanoyl-ACP + H+ + Malonyl-[acyl-carrier protein] -> 8-methyl-3-oxo-decanoyl-ACP + acyl carrier protein + CO2 in the cytosol. 6-methyl-octanoyl-ACPmalonyl-[acyl-carrier-protein] C-acyltransferase (decarboxylating) (EC 2.3.1.41), encoded by (g.23362.CDS.513) and (g.23362.CDS.58).
- 8-methyl-3-oxo-decanoyl-ACP + H+ + NADPH <-> 8-methyl-3-hydroxy-decanoyl-ACP + NADP+ in the cytosol. 8-methyl-3-oxo-decanoyl-ACPNADP+ oxidoreductase (EC 1.1.1.100), encoded by g.23362.CDS.468 or g.23362.CDS.695 or g.23362.CDS.277.
- 8-methyl-3-hydroxy-decanoyl-ACP -> 8-methyl-trans-dec-2-enoyl-ACP + H2O in the cytosol. 8-methyl-3-hydroxy-decanoyl-ACP hydro-lyase (EC 4.2.1.59), no gene assigned.
- 8-methyl-trans-dec-2-enoyl-ACP + H+ + NADPH -> 8-methyl-decanoyl-ACP + NADP+ in the cytosol. 8mtdec2eACP[c][e]:nad[c]P+ oxidoreductase (A-specific) (EC 1.3.1.10), no gene assigned.
- 8-methyl-decanoyl-ACP + H+ + Malonyl-[acyl-carrier protein] -> 10-methyl-3-oxo-dodecanoyl-ACP + acyl carrier protein + CO2 in the cytosol. 8-methyl-decanoyl-ACPmalonyl-[acyl-carrier-protein] C-acyltransferase (decarboxylating) (EC 2.3.1.41), encoded by (g.23362.CDS.513) and (g.23362.CDS.58).
- 10-methyl-3-oxo-dodecanoyl-ACP + H+ + NADPH <-> 10-methyl-3-hydroxy-dodecanoyl-ACP + NADP+ in the cytosol. 10-methyl-3-oxo-dodecanoyl-ACPNADP+ oxidoreductase (EC 1.1.1.100), encoded by g.23362.CDS.468 or g.23362.CDS.695 or g.23362.CDS.277.
- 10-methyl-3-hydroxy-dodecanoyl-ACP -> 10-methyl-trans-dodec-2-enoyl-ACP + H2O in the cytosol. 10-methyl-3-hydroxy-dodecanoyl-ACP hydro-lyase (EC 4.2.1.59), no gene assigned.
- 10-methyl-trans-dodec-2-enoyl-ACP + H+ + NADPH -> 10-methyl-dodecanoyl-ACP + NADP+ in the cytosol. 10mtddec2eACP[c][e]:nad[c]P+ oxidoreductase (A-specific) (EC 1.3.1.10), no gene assigned.
- 10-methyl-dodecanoyl-ACP + H+ + Malonyl-[acyl-carrier protein] -> 12-methyl-3-oxo-tetra-decanoyl-ACP + acyl carrier protein + CO2 in the cytosol. 10-methyl-dodecanoyl-ACPmalonyl-[acyl-carrier-protein] C-acyltransferase (decarboxylating) (EC 2.3.1.41), encoded by (g.23362.CDS.513) and (g.23362.CDS.58).
- 12-methyl-3-oxo-tetra-decanoyl-ACP + H+ + NADPH <-> 12-methyl-3-hydroxy-tetra-decanoyl-ACP + NADP+ in the cytosol. 12-methyl-3-oxo-tetra-decanoyl-ACPNADP+ oxidoreductase (EC 1.1.1.100), encoded by g.23362.CDS.468 or g.23362.CDS.695 or g.23362.CDS.277.
- 12-methyl-3-hydroxy-tetra-decanoyl-ACP -> 12-methyl-trans-tetra-dec-2-enoyl-ACP + H2O in the cytosol. 12-methyl-3-hydroxy-tetra-decanoyl-ACP hydro-lyase (EC 4.2.1.59), no gene assigned.
- 12-methyl-trans-tetra-dec-2-enoyl-ACP + H+ + NADPH -> 12-methyl-tetra-decanoyl-ACP + NADP+ in the cytosol. 12mtmrs2eACP[c][e]:nad[c]P+ oxidoreductase (A-specific) (EC 1.3.1.10), no gene assigned.
- 12-methyl-tetra-decanoyl-ACP + H+ + Malonyl-[acyl-carrier protein] -> 14-methyl-3-oxo-hexa-decanoyl-ACP + acyl carrier protein + CO2 in the cytosol. 12-methyl-tetra-decanoyl-ACPmalonyl-[acyl-carrier-protein] C-acyltransferase (decarboxylating) (EC 2.3.1.41), encoded by (g.23362.CDS.513) and (g.23362.CDS.58).
- 14-methyl-3-oxo-hexa-decanoyl-ACP + H+ + NADPH <-> 14-methyl-3-hydroxy-hexa-decanoyl-ACP + NADP+ in the cytosol. 14-methyl-3-oxo-hexa-decanoyl-ACPNADP+ oxidoreductase (EC 1.1.1.100), encoded by g.23362.CDS.468 or g.23362.CDS.695 or g.23362.CDS.277.
- 14-methyl-3-hydroxy-hexa-decanoyl-ACP -> 14-methyl-trans-hexa-dec-2-enoyl-ACP + H2O in the cytosol. 14-methyl-3-hydroxy-hexa-decanoyl-ACP hydro-lyase (EC 4.2.1.59), no gene assigned.
- 14-methyl-trans-hexa-dec-2-enoyl-ACP + H+ + NADPH -> 14-methyl-hexa-decanoyl-ACP + NADP+ in the cytosol. 14mtpalm2eACP[c][e]:nad[c]P+ oxidoreductase (A-specific) (EC 1.3.1.10), no gene assigned.
- 4-methyl-pentanoyl-ACP + H+ + Malonyl-[acyl-carrier protein] -> 6-methyl-3-oxo-heptanoyl-ACP + acyl carrier protein + CO2 in the cytosol. 4-methyl-pentanoyl-ACPmalonyl-[acyl-carrier-protein] C-acyltransferase (decarboxylating) (EC 2.3.1.41), encoded by (g.23362.CDS.58) and (g.23362.CDS.513).
- 6-methyl-3-oxo-heptanoyl-ACP + H+ + NADPH <-> 6-methyl-3-hydroxy-heptanoyl-ACP + NADP+ in the cytosol. 6-methyl-3-oxo-heptanoyl-ACPNADP+ oxidoreductase (EC 1.1.1.100), encoded by g.23362.CDS.695 or g.23362.CDS.277 or g.23362.CDS.468.
- Butyryl-ACP (n-C4:0ACP) + H+ + Malonyl-[acyl-carrier protein] -> 3-Oxohexanoyl-[acyl-carrier protein] + acyl carrier protein + CO2 in the cytosol. 3-oxoacyl-[acyl-carrier-protein] synthase (n-C6:0) (EC 2.3.1.41), encoded by (g.23362.CDS.58) and (g.23362.CDS.513).
- 3-Oxohexanoyl-[acyl-carrier protein] + H+ + NADPH <-> (R)-3-Hydroxyhexanoyl-[acyl-carrier protein] + NADP+ in the cytosol. 3-oxoacyl-[acyl-carrier-protein] reductase (n-C6:0) (EC 1.1.1.100), encoded by g.23362.CDS.468 or g.23362.CDS.277 or g.23362.CDS.695.
- 6-methyl-heptanoyl-ACP + H+ + Malonyl-[acyl-carrier protein] -> 8-methyl-3-oxo-nonanoyl-ACP + acyl carrier protein + CO2 in the cytosol. 6-methyl-heptanoyl-ACPmalonyl-[acyl-carrier-protein] C-acyltransferase (decarboxylating) (EC 2.3.1.41), encoded by (g.23362.CDS.513) and (g.23362.CDS.58).
- 8-methyl-3-oxo-nonanoyl-ACP + H+ + NADPH <-> 8-methyl-3-hydroxy-nonanoyl-ACP + NADP+ in the cytosol. 8-methyl-3-oxo-nonanoyl-ACPNADP+ oxidoreductase (EC 1.1.1.100), encoded by g.23362.CDS.695 or g.23362.CDS.277 or g.23362.CDS.468.
- H+ + Hexanoyl-ACP (n-C6:0ACP) + Malonyl-[acyl-carrier protein] -> 3-Oxooctanoyl-[acyl-carrier protein] + acyl carrier protein + CO2 in the cytosol. 3-oxoacyl-[acyl-carrier-protein] synthase (n-C8:0) (EC 2.3.1.41), encoded by (g.23362.CDS.58) and (g.23362.CDS.513).
- 3-Oxooctanoyl-[acyl-carrier protein] + H+ + NADPH <-> (R)-3-Hydroxyoctanoyl-[acyl-carrier protein] + NADP+ in the cytosol. 3-oxoacyl-[acyl-carrier-protein] reductase (n-C8:0) (EC 1.1.1.100), encoded by g.23362.CDS.468 or g.23362.CDS.277 or g.23362.CDS.695.
- 8-methyl-nonanoyl-ACP + H+ + Malonyl-[acyl-carrier protein] -> 10-methyl-3-oxo-undecanoyl-ACP + acyl carrier protein + CO2 in the cytosol. 8-methyl-nonanoyl-ACPmalonyl-[acyl-carrier-protein] C-acyltransferase (decarboxylating) (EC 2.3.1.41), encoded by (g.23362.CDS.58) and (g.23362.CDS.513).
- 10-methyl-3-oxo-undecanoyl-ACP + H+ + NADPH <-> 10-methyl-3-hydroxy-undecanoyl-ACP + NADP+ in the cytosol. 10-methyl-3-oxo-undecanoyl-ACPNADP+ oxidoreductase (EC 1.1.1.100), encoded by g.23362.CDS.695 or g.23362.CDS.277 or g.23362.CDS.468.
- H+ + NADH + trans-3-cis-5-dodecenoyl-[acyl-carrier protein] -> cis-dodec-5-enoyl-[acyl-carrier protein] (n-C12:1) + NAD+ in the cytosol. enoyl-[acyl-carrier-protein] reductase (NADH) (n-C12:1) (EC 1.3.1.9), no gene assigned.
- (R)-3-hydroxybutanoyl-CoA(4-) <-> crotonoyl-CoA(4-) + H2O in the cytosol. 3-hydroxyacyl-CoA ((R)-3-hydroxybutanoyl-CoA) (EC 4.2.1.55), encoded by g.23362.CDS.254.
- ATP + CoA + tetradecanoate (n-C14:0) <-> AMP + Diphosphate + Tetradecanoyl-CoA (n-C14:0CoA) in the cytosol. fatty-acid--CoA ligase (tetradecanoate), encoded by g.23362.CDS.1365.
- ATP + CoA + Hexadecanoate (n-C16:0) -> AMP + Palmitoyl-CoA (n-C16:0CoA) + Diphosphate in the cytosol. C160 Fatty Acid Activation (EC 6.2.1.3), encoded by g.23362.CDS.1365.
- ATP + CoA + Hexadecenoate (n-C16:1) <-> AMP + Hexadecenoyl-CoA (n-C16:1CoA) + Diphosphate in the cytosol. Fatty-Acid- Coenzyme A Ligase (Hexadecenoate), encoded by g.23362.CDS.1365.
- ATP + CoA + octadecanoate (n-C18:0) -> AMP + Diphosphate + Stearoyl-CoA (n-C18:0CoA) in the cytosol. C180 Fatty Acid Activation (EC 6.2.1.3), encoded by g.23362.CDS.1365.
- ATP + CoA + octadecenoate (n-C18:1) -> AMP + Octadecenoyl-CoA (n-C18:1CoA) + Diphosphate in the cytosol. C181 Fatty Acid Activation (EC 6.2.1.3), encoded by g.23362.CDS.1365.
- ATP + CoA + Fatty acid (Anteiso-C15:0) <-> fa4coa,Anteiso-C15:0 CoA Anteisopentadecanoyl-CoA + AMP + Diphosphate in the cytosol. fatty-acid--CoA ligase (ANTEISO15) (EC 6.2.1.3), encoded by g.23362.CDS.1365.
- ATP + CoA + Fatty acid (Anteiso-C17:0) <-> fa12coa,Anteiso-C17:0 CoA Anteisoheptadecanoyl-CoA + AMP + Diphosphate in the cytosol. fatty-acid--CoA ligase (ANTEISO17) (EC 6.2.1.3), encoded by g.23362.CDS.1365.
- ATP + CoA + Fatty acid (Iso-C14:0) <-> AMP + fa1coa,Iso-C14:0 CoA Isotetradecanoyl-CoA + Diphosphate in the cytosol. fatty-acid--CoA ligase (ISO14) (EC 6.2.1.3), encoded by g.23362.CDS.1365.
- ATP + CoA + Fatty acid (Iso-C15:0) <-> AMP + fa3coa,Iso-C15:0 CoA Isopentadecanoyl-CoA + Diphosphate in the cytosol. fatty-acid--CoA ligase (ISO15) (EC 6.2.1.3), encoded by g.23362.CDS.1365.
- ATP + CoA + Fatty acid (iso-C16:0) <-> AMP + fa6coa,Iso-C16:0 CoA Isohexadecanoyl-CoA + Diphosphate in the cytosol. fatty-acid--CoA ligase (ISO16) (EC 6.2.1.3), encoded by g.23362.CDS.1365.
- ATP + CoA + Fatty acid (Iso-C17:0) <-> AMP + fa11coa, Iso-C17:0 CoA Isoheptadecanoyl-CoA + Diphosphate in the cytosol. fatty-acid--CoA ligase (ISO17) (EC 6.2.1.3), encoded by g.23362.CDS.1365.
- Acetyl-ACP + H+ + Malonyl-[acyl-carrier protein] -> acyl carrier protein + Acetoacetyl-ACP + CO2 in the cytosol. beta-ketoacyl-ACP synthase (EC 2.3.1.41), encoded by (g.23362.CDS.513) and (g.23362.CDS.58).
- Acetoacetyl-ACP + H+ + NADPH <-> (3R)-3-Hydroxyacyl-[acyl-carrier protein] + NADP+ in the cytosol. 3-oxoacyl-[acyl-carrier-protein] reductase (n-C4:0) (EC 1.1.1.100), encoded by g.23362.CDS.468 or g.23362.CDS.277 or g.23362.CDS.695.

Genes: g.23362.CDS.695, g.23362.CDS.277, g.23362.CDS.468, g.23362.CDS.513, g.23362.CDS.58, g.23362.CDS.254, g.23362.CDS.1365